# Protein translocation > chloroplast > inner envelope TIC translocation system > AAA-ATPase motor complex > FtsH12-FtsHi subcomplex > component FtsHi

Organism: Acer truncatum
Source: MapMan bin assignment (PLAZA 5.0)

Genes assigned to this bin (3):
- Atru.chr1.3496
- Atru.chr4.922
- Atru.chr8.784

Identifier: 23.1.3.4.1.2
Parent bin: Protein translocation > chloroplast > inner envelope TIC translocation system > AAA-ATPase motor complex > FtsH12-FtsHi subcomplex
